# Valine, leucine and isoleucine biosynthesis - Thalassobellus suaedae
KEGG pathway tsx00290
Organism: Thalassobellus suaedae (Prokaryotes > Bacteria > Bacteroidota > Thalassobellus)
Genes are placed on KEGG's reference pathway by orthology. The organism may not use every step.
Only part of this genome's gene assignments is listed here.
Class: Metabolism > Amino acid metabolism

[Valine/isoleucine biosynthesis, pyruvate => valine / 2-oxobutanoate => isoleucine (module M00019, complete in this genome)]
Step 1: Pyruvate => (S)-2-Acetolactate. (S)-2-Acetolactate + CO2 <=> 2 Pyruvate (R00226, EC 2.2.1.6). Catalysed by acetolactate synthase I/II/III large subunit: ilvB (RHP49_04630); acetolactate synthase I/III small subunit: ilvN (RHP49_04625).
Step 2: (S)-2-Acetolactate <=> 3-Hydroxy-3-methyl-2-oxobutanoic acid (R05071, EC 1.1.1.86). Catalysed by ketol-acid reductoisomerase: ilvC (RHP49_04620).
Step 3: 3-Hydroxy-3-methyl-2-oxobutanoic acid <=> (R)-2,3-Dihydroxy-3-methylbutanoate. (R)-2,3-Dihydroxy-3-methylbutanoate + NADP+ <=> 3-Hydroxy-3-methyl-2-oxobutanoic acid + NADPH + H+ (R04440, EC 1.1.1.86). Catalysed by ketol-acid reductoisomerase: ilvC.
  Alternative to steps 2-3: (S)-2-Acetolactate => (R)-2,3-Dihydroxy-3-methylbutanoate. (R)-2,3-Dihydroxy-3-methylbutanoate + NADP+ <=> (S)-2-Acetolactate + NADPH + H+ (R04439, EC 1.1.1.86). Catalysed by ketol-acid reductoisomerase: ilvC.
Step 4: (R)-2,3-Dihydroxy-3-methylbutanoate => 3-Methyl-2-oxobutanoic acid. (R)-2,3-Dihydroxy-3-methylbutanoate <=> 3-Methyl-2-oxobutanoic acid + H2O (R04441, EC 4.2.1.9). Catalysed by dihydroxy-acid dehydratase: ilvD (RHP49_04635).
Step 5: 3-Methyl-2-oxobutanoic acid => L-Valine. L-Valine + 2-Oxoglutarate <=> 3-Methyl-2-oxobutanoic acid + L-Glutamate (R01214, EC 2.6.1.42). Catalysed by branched-chain amino acid aminotransferase: RHP49_01380, RHP49_14025.
Step 6: New starting compound: 2-Oxobutanoate => (S)-2-Aceto-2-hydroxybutanoate. Pyruvate + 2-Oxobutanoate <=> (S)-2-Aceto-2-hydroxybutanoate + CO2 (R08648, EC 2.2.1.6). Catalysed by acetolactate synthase I/II/III large subunit: ilvB; acetolactate synthase I/III small subunit: ilvN.
Step 7: (S)-2-Aceto-2-hydroxybutanoate <=> (R)-3-Hydroxy-3-methyl-2-oxopentanoate (R05069, EC 1.1.1.86). Catalysed by ketol-acid reductoisomerase: ilvC.
Step 8: (R)-3-Hydroxy-3-methyl-2-oxopentanoate <=> (R)-2,3-Dihydroxy-3-methylpentanoate. (R)-2,3-Dihydroxy-3-methylpentanoate + NADP+ <=> (R)-3-Hydroxy-3-methyl-2-oxopentanoate + NADPH + H+ (R05068, EC 1.1.1.86). Catalysed by ketol-acid reductoisomerase: ilvC.
Step 9: (R)-2,3-Dihydroxy-3-methylpentanoate => (S)-3-Methyl-2-oxopentanoic acid. (R)-2,3-Dihydroxy-3-methylpentanoate <=> (S)-3-Methyl-2-oxopentanoic acid + H2O (R05070, EC 4.2.1.9). Catalysed by dihydroxy-acid dehydratase: ilvD.
Step 10: (S)-3-Methyl-2-oxopentanoic acid => L-Isoleucine. L-Isoleucine + 2-Oxoglutarate <=> (S)-3-Methyl-2-oxopentanoic acid + L-Glutamate (R02199, EC 2.6.1.42). Catalysed by branched-chain amino acid aminotransferase: RHP49_01380, RHP49_14025.

[Isoleucine biosynthesis, pyruvate => 2-oxobutanoate (module M00535, complete in this genome)]
Step 1: Pyruvate => (R)-2-Methylmalate. Acetyl-CoA + Pyruvate + H2O <=> (R)-2-Methylmalate + CoA (R07399, EC 2.3.3.21). Catalysed by (R)-citramalate synthase: RHP49_15475.
Step 2: (R)-2-Methylmalate => 2-Methylmaleate. (R)-2-Methylmalate <=> 2-Methylmaleate + H2O (R03896, EC 4.2.1.35). Catalysed by 3-isopropylmalate/(R)-2-methylmalate dehydratase large subunit: leuC (RHP49_15465); 3-isopropylmalate/(R)-2-methylmalate dehydratase small subunit: leuD (RHP49_15470).
Step 3: 2-Methylmaleate => D-erythro-3-Methylmalate. 2-Methylmaleate + H2O <=> D-erythro-3-Methylmalate (R03898, EC 4.2.1.35). Catalysed by 3-isopropylmalate/(R)-2-methylmalate dehydratase large subunit: leuC; 3-isopropylmalate/(R)-2-methylmalate dehydratase small subunit: leuD.
Step 4: D-erythro-3-Methylmalate => 2-Oxobutanoate. 2-Oxobutanoate + CO2 + NADH + H+ <=> D-erythro-3-Methylmalate + NAD+ (R00994, EC 1.1.1.85). Catalysed by 3-isopropylmalate dehydrogenase: leuB (RHP49_04920), leuB (RHP49_15480).

[Leucine biosynthesis, 2-oxoisovalerate => 2-oxoisocaproate (module M00432, complete in this genome)]
Step 1: 3-Methyl-2-oxobutanoic acid + Acetyl-CoA => alpha-Isopropylmalate. alpha-Isopropylmalate + CoA <=> Acetyl-CoA + 3-Methyl-2-oxobutanoic acid + H2O (R01213, EC 2.3.3.13). Catalysed by 2-isopropylmalate synthase: RHP49_04915.
Step 2: alpha-Isopropylmalate <=> (2R,3S)-3-Isopropylmalate. alpha-Isopropylmalate <=> 2-Isopropylmaleate + H2O (R03968, EC 4.2.1.33). Catalysed by 3-isopropylmalate/(R)-2-methylmalate dehydratase large subunit: leuC; 3-isopropylmalate/(R)-2-methylmalate dehydratase small subunit: leuD. Then: (2R,3S)-3-Isopropylmalate <=> 2-Isopropylmaleate + H2O (R04001, EC 4.2.1.33). Catalysed by 3-isopropylmalate/(R)-2-methylmalate dehydratase large subunit: leuC; 3-isopropylmalate/(R)-2-methylmalate dehydratase small subunit: leuD.
Step 3: (2R,3S)-3-Isopropylmalate => 4-Methyl-2-oxopentanoate. (2R,3S)-3-Isopropylmalate + NAD+ <=> (2S)-2-Isopropyl-3-oxosuccinate + NADH + H+ (R04426, EC 1.1.1.85). Catalysed by 3-isopropylmalate dehydrogenase: leuB. Then: 4-Methyl-2-oxopentanoate + CO2 <=> (2S)-2-Isopropyl-3-oxosuccinate (R01652). Non-enzymatic.

[Further reactions]
  L-Threonine => 2-Oxobutanoate. L-Threonine <=> 2-Oxobutanoate + Ammonia (R00996, EC 4.3.1.19). Catalysed by threonine dehydratase: ilvA (RHP49_04615).
  L-Leucine <=> 4-Methyl-2-oxopentanoate. L-Leucine + 2-Oxoglutarate <=> 4-Methyl-2-oxopentanoate + L-Glutamate (R01090, EC 2.6.1.42). Catalysed by branched-chain amino acid aminotransferase: RHP49_01380, RHP49_14025.

[Modules complete in this genome]
  Valine/isoleucine biosynthesis, pyruvate => valine / 2-oxobutanoate => isoleucine (M00019)
  Isoleucine biosynthesis, pyruvate => 2-oxobutanoate (M00535)
  Isoleucine biosynthesis, threonine => 2-oxobutanoate => isoleucine (M00570)
  Leucine biosynthesis, 2-oxoisovalerate => 2-oxoisocaproate (M00432)
